AGORA2 Ruthenibacterium lactatiformans 585 1: Pentose and glucuronate interconversions
Organism: Ruthenibacterium lactatiformans 585 1
11 reactions and 9 genes.

1. glucuronate isomerase (D-glucuronate) (GUI1), EC 5.3.1.12
   D-glucuronate <-> D-Fructuronate  (cytosol)
   Genes: uxaC
   MetaNetX MNXR2849

2. Mannonate oxidoreductase (MANAO), EC 1.1.1.57
   D-Mannonate + NAD+ <-> D-Fructuronate + H+ + NADH  (cytosol)
   Genes: TQ39_RS08250
   MetaNetX MNXR3421

3. glucuronate isomerase (D-galacturonate) (GUI2), EC 5.3.1.12
   D-Galacturonate <-> D-Tagaturonate  (cytosol)
   Genes: uxaC
   MetaNetX MNXR84894

4. tagaturonate reductase (TAGURr), EC 1.1.1.58
   D-Altronate + NAD+ <-> H+ + NADH + D-Tagaturonate  (cytosol)
   Genes: TQ39_RS12145
   MetaNetX MNXR4977

5. D-mannonate hydrolyase (MNNH), EC 4.2.1.8
   D-Mannonate -> 2-Dehydro-3-deoxy-D-gluconate + H2O  (cytosol)
   Genes: uxuA
   MetaNetX MNXR3617

6. 2-dehydro-3-deoxygluconokinase (DDGLK), EC 2.7.1.178, 2.7.1.45
   2-Dehydro-3-deoxy-D-gluconate + ATP -> 2-Dehydro-3-deoxy-D-gluconate 6-phosphate + ADP + H+  (cytosol)
   Genes: TQ39_RS06725 or TQ39_RS10885

7. L-ribulose-phosphate 4-epimerase (RBP4E), EC 5.1.3.4
   L-Ribulose 5-phosphate <-> D-xylulose 5-phosphate(2-)  (cytosol)
   Genes: TQ39_RS02745
   MetaNetX MNXR4588

8. Rhamnulokinase (RMK2), EC 2.7.1.5
   ATP + L-xylulose <-> ADP + H+ + L-Xylulose 1-phosphate  (cytosol)
   Genes: TQ39_RS01240
   MetaNetX MNXR73818

9. UDPglucoseNAD+ oxidoreductase (UDPGDr), EC 1.1.1.22
   H2O + 2 NAD+ + UDPglucose <-> 3 H+ + 2 NADH + UDP-D-glucuronate  (cytosol)
   MetaNetX MNXR70030

10. 3-Dehydro-L-gulonate:NAD+ 2-oxidoreductase (3DGUR), EC 1.1.1.130
   3-dehydro-L-gulonate + NADP+ <-> (4R,5S)-4,5,6-trihydroxy-2,3-dioxohexanoate + H+ + NADPH  (cytosol)
   Genes: yiaK
   MetaNetX MNXR5409

11. 2,3 dioxo-L-gulonate reductase (DOGULNR), EC 1.1.1.-
   (4R,5S)-4,5,6-trihydroxy-2,3-dioxohexanoate + H+ + NADH -> 3-dehydro-L-gulonate + NAD+  (cytosol)
   Genes: yiaK
   MetaNetX MNXR1722

Genes: yiaK, TQ39_RS06725, TQ39_RS10885, uxaC, TQ39_RS08250, uxuA, TQ39_RS02745, TQ39_RS01240, TQ39_RS12145